Glycine biosynthesis in Candidatus Thiomargarita nelsonii

Class: Amino-acid biosynthesis. Proteins placed by automatic annotation (unreviewed entries).

Sub-pathway: glycine from L-serine
Step 1 of 1: glycine hydroxymethyltransferase (EC 2.1.2.1). Genes: glyA (PN36_19190, A0A0A6PRP7)
  (6R)-5,10-methylene-5,6,7,8-tetrahydrofolate + glycine + H2O = (6S)-5,6,7,8-tetrahydrofolate + L-serine [RHEA:15481]
